# Vesicle trafficking > endocytic trafficking > ESCRT-mediated sorting > regulatory protein (ISTL)

Organism: Beta vulgaris subsp. vulgaris
Source: MapMan bin assignment (MapMan store resource 534)

Genes assigned to this bin (9):
- bv5_126550_cjcs
- bv1_018920_ckrz
- bv6_142300_uwjy
- bv6_152420_tret
- bv8_196220_fuaa
- bv9_220750_iqfp
- bv6_142200_hpfx
- bv2_026720_smox
- bv_004750_urpo

Identifier: 22.3.1.5
Parent bin: Vesicle trafficking > endocytic trafficking > ESCRT-mediated sorting
